Sulfur relay system - Collinsella aerofaciens
KEGG pathway caer04122
Organism: Collinsella aerofaciens (Prokaryotes > Bacteria > Actinomycetota > Collinsella)
Projected from a reference pathway through KEGG orthologs, so not all of it need apply to this organism.
Class: Genetic Information Processing > Folding, sorting and degradation

Ubiquitin and ubiquitin-like proteins (Ubls) are signalling messengers that control many cellular functions, such as cell proliferation, apoptosis, and DNA repair. It is suggested that Ub-protein modification evolved from prokaryotic sulfurtransfer systems. Molybdenum cofactor (Moco) and thiamin are sulfur-containing cofactors whose biosynthesis includes a key sulfur transfer step that uses unique sulfur carrier proteins, MoaD and ThiS. Ubiquitin, MoaD, and ThiS are all structurally related proteins whose C-termini are activated through adenylation by homologous E1-like enzymes. s2T biosynthesis may share similar chemistry with Moco and thiamin synthesis. In Saccharomyces cerevisiae, Urm1 and Uba4 function as part of a ubl protein conjugation system, though they have sequence homology to bacterial sulfur-transfer enzymes and the ability to function in sulfur transfer.

Interactions and regulation (reference wiring, genes placed by orthology)
* Key: -> activation, -| inhibition, => induced expression, =| repressed expression, --- binding, -+- dissociation, ..> indirect effect, -/- lost interaction, ... state change.
* CSV91_03055 [iscS] -> CSV91_03340 [thiI]

Genes
* CSV91_03055: aminotransferase [K04487; EC 2.8.1.7]
* CSV91_04480: tRNA 2-thiouridine(34) synthase MnmA [K00566; EC 2.8.1.13]
* moaA (CSV91_09490): GTP 3',8-cyclase MoaA [K03639; EC 4.1.99.22]
* mobB (CSV91_09495): molybdopterin-guanine dinucleotide biosynthesis protein B [K03637; EC 4.6.1.17]
* CSV91_03340: tRNA 4-thiouridine(8) synthase ThiI [K03151; EC 2.8.1.4]
